Insect hormone biosynthesis - Aedes aegypti (yellow fever mosquito)
KEGG pathway aag00981
Organism: Aedes aegypti (yellow fever mosquito) (Eukaryotes > Animals > Insects > Diptera)
Genes are placed on KEGG's reference pathway by orthology. The organism may not use every step.
Class: Metabolism > Metabolism of terpenoids and polyketides

[Juvenile hormone biosynthesis, insects, farnesyl-PP => juvenile hormone III (module M01047, complete in this genome)]
1. trans,trans-Farnesyl diphosphate => (2E,6E)-Farnesol. trans,trans-Farnesyl diphosphate + 2 H2O <=> (2E,6E)-Farnesol + 2 Orthophosphate (R08144, EC 3.1.3.-). Catalysed by farnesyl diphosphate phosphatase: 5568744, 5568745, 5568746, 5568749, 5572888, 5572891, 5576067.
2. (2E,6E)-Farnesol => 2-trans,6-trans-Farnesal. (2E,6E)-Farnesol + NADP+ <=> 2-trans,6-trans-Farnesal + NADPH + H+ (R03264, EC 1.1.1.216). Catalysed by NADP+-dependent farnesol dehydrogenase: 110674007, 110680302, 23687599, 23687722, 23687740, 23687872, 5570715, 5572258, 5572855, 5573679, 5573680.
3. 2-trans,6-trans-Farnesal => Farnesoic acid. 2-trans,6-trans-Farnesal + NAD+ + H2O <=> Farnesoic acid + NADH + H+ (R08146, EC 1.2.1.3). Catalysed by aldehyde dehydrogenase (NAD+): 5563729, Aldh (5571397), 5572673, 5575933.
4. Farnesoic acid => Methyl farnesoate. Farnesoic acid + S-Adenosyl-L-methionine <=> Methyl farnesoate + S-Adenosyl-L-homocysteine (R08147, EC 2.1.1.325). Catalysed by juvenile hormone-III synthase: jhamt (5567710).
5. Methyl farnesoate => Juvenile hormone III. Methyl farnesoate + [Reduced NADPH---hemoprotein reductase] + Oxygen <=> Juvenile hormone III + [Oxidized NADPH---hemoprotein reductase] + H2O (R08148, EC 1.14.14.127). Catalysed by methyl farnesoate epoxidase / farnesoate epoxidase: 5573424.
6. From the product of step 3: Farnesoic acid => Juvenile hormone III acid. Farnesoic acid + [Reduced NADPH---hemoprotein reductase] + Oxygen <=> Juvenile hormone III acid + [Oxidized NADPH---hemoprotein reductase] + H2O (R10925, EC 1.14.14.128). Catalysed by methyl farnesoate epoxidase / farnesoate epoxidase: 5573424.
7. Juvenile hormone III acid => Juvenile hormone III. Juvenile hormone III acid + S-Adenosyl-L-methionine <=> Juvenile hormone III + S-Adenosyl-L-homocysteine (R08151, EC 2.1.1.325). Catalysed by juvenile hormone-III synthase: jhamt.

[Molting hormone biosynthesis, insects, 2,22,25-trideoxyecdysone => ecdysone => 20-hydroxyecdysone (module M01013, complete in this genome)]
1. 2,22,25-Trideoxyecdysone <=> 2,22-Dideoxyecdysone (R08133, EC 1.14.-.-). Catalysed by ecdysteroid 25-hydroxylase: phtm (110674175).
2. 2,22-Dideoxyecdysone => 2-Deoxyecdysone. 2,22-Dideoxyecdysone + Oxygen + 2 Reduced adrenal ferredoxin + 2 H+ <=> 2-Deoxyecdysone + 2 Oxidized adrenal ferredoxin + H2O (R08134, EC 1.14.15.44). Catalysed by 3-dehydro-2,22-dideoxyecdysone 22-hydroxylase: dib (5574850).
3. 2-Deoxyecdysone <=> Ecdysone (R08135, EC 1.14.-.-). Catalysed by ecdysteroid 2-hydroxylase: sad (5575470).
4. Ecdysone => 20-Hydroxyecdysone. Ecdysone + Reduced acceptor + Oxygen <=> 20-Hydroxyecdysone + Acceptor + H2O (R02374, EC 1.14.99.22). Catalysed by ecdysone 20-monooxygenase: shd (110677901), 5574128.

[Further reactions]
  Juvenile hormone III => Juvenile hormone III acid. Juvenile hormone III + H2O <=> Juvenile hormone III acid + Methanol (R08149, EC 3.1.1.59). Catalysed by juvenile-hormone esterase: 5564561, 5566107, 5566114, 5566115, 5566144.
  Juvenile hormone III acid => (10S)-Juvenile hormone III acid diol. Juvenile hormone III acid + H2O <=> (10S)-Juvenile hormone III acid diol (R08152). Catalysed by juvenile hormone epoxide hydrolase: 5574675, 5574682.
  Juvenile hormone III => (10S)-Juvenile hormone III diol. Juvenile hormone III + H2O <=> (10S)-Juvenile hormone III diol (R08153). Catalysed by juvenile hormone epoxide hydrolase: 5574675, 5574682.
  (10S)-Juvenile hormone III diol => (10S)-Juvenile hormone III acid diol. (10S)-Juvenile hormone III diol + H2O <=> (10S)-Juvenile hormone III acid diol + Methanol (R08150, EC 3.1.1.59). Catalysed by juvenile-hormone esterase: 5564561, 5566107, 5566114, 5566115, 5566144.
  20-Hydroxyecdysone <=> 20,26-Dihydroxyecdysone (R08143, EC 1.14.-.-). Catalysed by 26-hydroxylase: Cyp18a1 (5565588).
  Cholesterol => 7-Dehydrocholesterol. Cholesterol + Oxygen + NADH + H+ <=> 7-Dehydrocholesterol + NAD+ + 2 H2O (R11007, EC 1.14.19.21). Catalysed by cholesterol 7-desaturase: nvd (5574523).
  7-Dehydrocholesterol <=> 14alpha-Hydroxy-5beta-cholest-7-ene-3,6-dione (R08132). Catalysed by cytochrome P450 family 307 subfamily A: 5568445, spo (5572380).
  14alpha-Hydroxy-5beta-cholest-7-ene-3,6-dione <=> 2,22-Dideoxy-3-dehydroecdysone (R08136, EC 1.14.-.-). Catalysed by ecdysteroid 25-hydroxylase: phtm.
  2,22-Dideoxy-3-dehydroecdysone => 3-Dehydro-2-deoxyecdysone. 2,22-Dideoxy-3-dehydroecdysone + Oxygen + 2 Reduced adrenal ferredoxin + 2 H+ <=> 3-Dehydro-2-deoxyecdysone + 2 Oxidized adrenal ferredoxin + H2O (R08138, EC 1.14.15.44). Catalysed by 3-dehydro-2,22-dideoxyecdysone 22-hydroxylase: dib.
  3-Dehydro-2-deoxyecdysone <=> 3-Dehydroecdysone (R08139, EC 1.14.-.-). Catalysed by ecdysteroid 2-hydroxylase: sad.
  Cholesterol => 7-Dehydrocholesterol. Cholesterol + Oxygen + NADPH + H+ <=> 7-Dehydrocholesterol + NADP+ + 2 H2O (R11008, EC 1.14.19.21). Catalysed by cholesterol 7-desaturase: nvd.

[Modules complete in this genome]
  Molting hormone biosynthesis, insects, 2,22,25-trideoxyecdysone => ecdysone => 20-hydroxyecdysone (M01013)
  Juvenile hormone biosynthesis, insects, farnesyl-PP => juvenile hormone III (M01047)
